One subsystem of EMBL GEMs Microtetraspora glauca NBRC 14761, a genome-scale metabolic model of Microtetraspora glauca NBRC 14761: 51 reactions and 38 genes.
The model file names no subsystems; reactions are grouped by the subsystem or pathway that their identifiers have in BiGG, VMH, KEGG or MetaCyc, so a group may be only a fragment of its pathway.

reaction | equation | compartment | EC | gene rule | PMID
Acyl-CoA dehydrogenase (butanoyl-CoA) | Butanoyl-CoA + FAD <-> Crotonoyl-CoA + FADH2 | cytosol | 1.3.99.3 | WP_061252673.1 or WP_061252754.1 or WP_061252779.1 or WP_061253092.1 or WP_061257059.1 or WP_061258947.1 or WP_061259190.1 or WP_061260017.1 | -
3-hydroxyacyl-CoA dehydratase (3-hydroxybutanoyl-CoA) | (S)-3-Hydroxybutanoyl-CoA <-> Crotonoyl-CoA + H2O | cytosol | 4.2.1.55 | WP_061255250.1 or WP_061255349.1 or WP_061257865.1 or WP_061258387.1 or WP_082777117.1 | -
Acyl-CoA dehydrogenase (hexanoyl-CoA) | FAD + Hexanoyl-CoA (n-C6:0CoA) <-> FADH2 + Trans-Hex-2-enoyl-CoA | cytosol | 1.3.99.3 | WP_061252673.1 or WP_061252754.1 or WP_061252779.1 or WP_061253092.1 or WP_061257059.1 or WP_061258947.1 or WP_061259190.1 or WP_061260017.1 | -
3-hydroxyacyl-CoA dehydratase (3-hydroxyhexanoyl-CoA) | (S)-3-Hydroxyhexanoyl-CoA <-> H2O + Trans-Hex-2-enoyl-CoA | cytosol | 4.2.1.74 | WP_061255250.1 or WP_061255349.1 or WP_061257865.1 or WP_061258387.1 or WP_082777117.1 | -
Acyl-CoA dehydrogenase (octanoyl-CoA) | FAD + Octanoyl-CoA (n-C8:0CoA) <-> FADH2 + Trans-Oct-2-enoyl-CoA | cytosol | 1.3.99.3 | WP_061252673.1 or WP_061252754.1 or WP_061252779.1 or WP_061253092.1 or WP_061257059.1 or WP_061258947.1 or WP_061260017.1 | -
3-hydroxyacyl-CoA dehydratase (3-hydroxyoctanoyl-CoA) | (S)-3-Hydroxyoctanoyl-CoA <-> H2O + Trans-Oct-2-enoyl-CoA | cytosol | 4.2.1.74 | WP_061255250.1 or WP_061255349.1 or WP_061257865.1 or WP_061258387.1 or WP_082777117.1 | -
Acyl-CoA dehydrogenase (dodecanoyl-CoA) | Dodecanoyl-CoA (n-C12:0CoA) + FAD -> Trans-Dodec-2-enoyl-CoA + FADH2 | cytosol | 1.3.99.3 | WP_061252673.1 or WP_061252754.1 or WP_061252779.1 or WP_061253092.1 or WP_061257059.1 or WP_061258947.1 or WP_061260017.1 | -
3-hydroxyacyl-CoA dehydratase (3-hydroxydodecanoyl-CoA) | (S)-3-Hydroxydodecanoyl-CoA <-> Trans-Dodec-2-enoyl-CoA + H2O | cytosol | 4.2.1.74 | WP_061255250.1 or WP_061255349.1 or WP_061257865.1 or WP_061258387.1 or WP_082777117.1 | -
Acyl-CoA dehydrogenase (tetradecanoyl-CoA) | FAD + Tetradecanoyl-CoA (n-C14:0CoA) <-> FADH2 + Trans-Tetradec-2-enoyl-CoA | cytosol | 1.3.99.3 | WP_061252673.1 or WP_061252754.1 or WP_061252779.1 or WP_061253092.1 or WP_061257059.1 or WP_061258947.1 or WP_061260017.1 | -
3-cis-2-trans-enoyl-CoA isomerase | Tetradecenoyl-CoA (n-C14:1CoA) <-> Trans-Tetradec-2-enoyl-CoA | cytosol | 5.3.3.8 | WP_061255250.1 or WP_061255349.1 or WP_061257865.1 or WP_061258387.1 or WP_082777117.1 | -
3-hydroxyacyl-CoA dehydratase (3-hydroxytetradecanoyl-CoA) | (S)-3-Hydroxytetradecanoyl-CoA <-> H2O + Trans-Tetradec-2-enoyl-CoA | cytosol | 4.2.1.74 | WP_061255250.1 or WP_061255349.1 or WP_061257865.1 or WP_061258387.1 or WP_082777117.1 | -
Acyl-CoA dehydrogenase (octadecanoyl-CoA) | FAD + Stearoyl-CoA (n-C18:0CoA) <-> FADH2 + Trans-Octadec-2-enoyl-CoA | cytosol | - | WP_061252673.1 or WP_061252754.1 or WP_061252779.1 or WP_061253092.1 or WP_061257059.1 or WP_061258947.1 or WP_061260017.1 | -
3-cis-2-trans-enoyl-CoA isomerase | Octadecenoyl-CoA (n-C18:1CoA) <-> Trans-Octadec-2-enoyl-CoA | cytosol | 5.3.3.8 | WP_061255250.1 or WP_061255349.1 or WP_061257865.1 or WP_061258387.1 or WP_082777117.1 | -
3-hydroxyacyl-CoA dehydratase (3-hydroxyoctadecanoyl-CoA) | (S)-3-Hydroxyoctadecanoyl-CoA <-> H2O + Trans-Octadec-2-enoyl-CoA | cytosol | 4.2.1.134 | WP_061255250.1 or WP_061255349.1 or WP_061257865.1 or WP_061258387.1 or WP_082777117.1 | -
3-cis-2-trans-enoyl-CoA isomerase | Hexadecenoyl-CoA (n-C16:1CoA) <-> Trans-Hexadec-2-enoyl-CoA | cytosol | 5.3.3.8 | WP_061255250.1 or WP_061255349.1 or WP_061257865.1 or WP_061258387.1 or WP_082777117.1 | -
Acyl-CoA dehydrogenase (hexadecanoyl-CoA) | FAD + Palmitoyl-CoA (n-C16:0CoA) <-> FADH2 + Trans-Hexadec-2-enoyl-CoA | cytosol | 1.3.99.3 | WP_061252673.1 or WP_061252754.1 or WP_061252779.1 or WP_061253092.1 or WP_061257059.1 or WP_061258947.1 or WP_061260017.1 | -
3-hydroxyacyl-CoA dehydratase (3-hydroxyhexadecanoyl-CoA) | (S)-3-Hydroxyhexadecanoyl-CoA <-> H2O + Trans-Hexadec-2-enoyl-CoA | cytosol | 4.2.1.74 | WP_061255250.1 or WP_061255349.1 or WP_061257865.1 or WP_061258387.1 or WP_082777117.1 | -
Acetyl-CoA C-acetyltransferase | 2 Acetyl-CoA <-> Acetoacetyl-CoA + CoA | cytosol | 2.3.1.9 | WP_061252669.1 or WP_061252719.1 or WP_061252720.1 or WP_061253503.1 or WP_061253980.1 or WP_061254857.1 or WP_061255122.1 or WP_061255725.1 or WP_061258152.1 or WP_061258242.1 or WP_061258576.1 or WP_061259790.1 or WP_061259946.1 | -
3-hydroxyacyl-CoA dehydrogenase (acetoacetyl-CoA) | Acetoacetyl-CoA + H+ + NADH <-> (S)-3-Hydroxybutanoyl-CoA + NAD+ | cytosol | 1.1.1.35 | WP_061254864.1 or WP_061255349.1 or WP_061259789.1 | -
3-hydroxyacyl-CoA dehydrogenase (acetoacetyl-CoA) | (S)-3-Hydroxybutanoyl-CoA + NAD+ -> Acetoacetyl-CoA + H+ + NADH | cytosol | 1.1.1.35 | WP_061252768.1 or WP_061255349.1 | -
3-ketoacyl-CoA thiolase | Acetoacetyl-CoA + CoA -> 2 Acetyl-CoA | cytosol | 2.3.1.9 | WP_061253980.1 or WP_061258242.1 or WP_061259790.1 | -
Acetyl-CoA C-acyltransferase (butanoyl-CoA) (r) | Acetyl-CoA + Butanoyl-CoA <-> 3-Oxohexanoyl-CoA + CoA | cytosol | 2.3.1.9 | WP_061252719.1 or WP_061253503.1 or WP_061253980.1 or WP_061254272.1 or WP_061255122.1 or WP_061258152.1 or WP_061258242.1 or WP_061258576.1 or WP_061259790.1 | -
3-hydroxyacyl-CoA dehydrogenase (3-oxohexanoyl-CoA) | 3-Oxohexanoyl-CoA + H+ + NADH <-> (S)-3-Hydroxyhexanoyl-CoA + NAD+ | cytosol | 1.1.1.35 | WP_061254864.1 or WP_061255349.1 or WP_061259789.1 | -
3-hydroxyacyl-CoA dehydrogenase (3-oxohexanoyl-CoA) | (S)-3-Hydroxyhexanoyl-CoA + NAD+ -> 3-Oxohexanoyl-CoA + H+ + NADH | cytosol | 1.1.1.35 | WP_061252768.1 or WP_061255349.1 | -
Acetyl-CoA C-acyltransferase (hexanoyl-CoA) (r) | Acetyl-CoA + Hexanoyl-CoA (n-C6:0CoA) <-> 3-Oxooctanoyl-CoA + CoA | cytosol | 2.3.1.9 | WP_061253503.1 or WP_061253980.1 or WP_061254272.1 or WP_061255122.1 or WP_061258152.1 or WP_061258242.1 or WP_061258576.1 or WP_061259790.1 | -
3-hydroxyacyl-CoA dehydrogenase (3-oxooctanoyl-CoA) | 3-Oxooctanoyl-CoA + H+ + NADH <-> (S)-3-Hydroxyoctanoyl-CoA + NAD+ | cytosol | 1.1.1.35 | WP_061254864.1 or WP_061255349.1 or WP_061259789.1 | -
3-hydroxyacyl-CoA dehydrogenase (3-oxooctanoyl-CoA) | (S)-3-Hydroxyoctanoyl-CoA + NAD+ -> 3-Oxooctanoyl-CoA + H+ + NADH | cytosol | 1.1.1.35 | WP_061252768.1 or WP_061255349.1 | -
Acetyl-CoA C-acyltransferase (octanoyl-CoA) (r) | Acetyl-CoA + Octanoyl-CoA (n-C8:0CoA) <-> 3-Oxodecanoyl-CoA + CoA | cytosol | 2.3.1.9 | WP_061253503.1 or WP_061253980.1 or WP_061254272.1 or WP_061255122.1 or WP_061258152.1 or WP_061258242.1 or WP_061258576.1 or WP_061259790.1 | -
3-hydroxyacyl-CoA dehydrogenase (3-oxodecanoyl-CoA) | 3-Oxodecanoyl-CoA + H+ + NADH <-> (S)-3-Hydroxydecanoyl-CoA + NAD+ | cytosol | 1.1.1.35 | WP_061254864.1 or WP_061255349.1 or WP_061259789.1 | -
3-hydroxyacyl-CoA dehydratase (3-hydroxydecanoyl-CoA) | (S)-3-Hydroxydecanoyl-CoA <-> Trans-Dec-2-enoyl-CoA + H2O | cytosol | 4.2.1.74 | WP_061255250.1 or WP_061255349.1 or WP_061257865.1 or WP_061258387.1 or WP_082777117.1 | -
Acyl-CoA dehydrogenase (decanoyl-CoA) | Decanoyl-CoA (n-C10:0CoA) + FAD <-> Trans-Dec-2-enoyl-CoA + FADH2 | cytosol | 1.3.99.3 | WP_061252673.1 or WP_061252754.1 or WP_061252779.1 or WP_061253092.1 or WP_061257059.1 or WP_061258947.1 or WP_061260017.1 | -
3-hydroxyacyl-CoA dehydrogenase (3-oxodecanoyl-CoA) | (S)-3-Hydroxydecanoyl-CoA + NAD+ -> 3-Oxodecanoyl-CoA + H+ + NADH | cytosol | 1.1.1.35 | WP_061252768.1 or WP_061255349.1 | -
Acetyl-CoA C-acyltransferase (dodecanoyl-CoA) (r) | Acetyl-CoA + Dodecanoyl-CoA (n-C12:0CoA) <-> 3-Oxotetradecanoyl-CoA + CoA | cytosol | 2.3.1.9 | WP_061253503.1 or WP_061253980.1 or WP_061255122.1 or WP_061258152.1 or WP_061258242.1 or WP_061258576.1 or WP_061259790.1 | -
3-hydroxyacyl-CoA dehydrogenase (3-oxotetradecanoyl-CoA) | 3-Oxotetradecanoyl-CoA + H+ + NADH <-> (S)-3-Hydroxytetradecanoyl-CoA + NAD+ | cytosol | 1.1.1.35 | WP_061254864.1 or WP_061255349.1 or WP_061259789.1 | -
3-hydroxyacyl-CoA dehydrogenase (3-oxotetradecanoyl-CoA) | (S)-3-Hydroxytetradecanoyl-CoA + NAD+ -> 3-Oxotetradecanoyl-CoA + H+ + NADH | cytosol | 1.1.1.35 | WP_061252768.1 or WP_061255349.1 | -
Acetyl-CoA C-acyltransferase (tetradecanoyl-CoA) (r) | Acetyl-CoA + Tetradecanoyl-CoA (n-C14:0CoA) <-> 3-Oxohexadecanoyl-CoA + CoA | cytosol | 2.3.1.9 | WP_061253503.1 or WP_061253980.1 or WP_061254272.1 or WP_061255122.1 or WP_061258152.1 or WP_061258242.1 or WP_061258576.1 or WP_061259790.1 | -
3-hydroxyacyl-CoA dehydrogenase (3-oxohexadecanoyl-CoA) | 3-Oxohexadecanoyl-CoA + H+ + NADH <-> (S)-3-Hydroxyhexadecanoyl-CoA + NAD+ | cytosol | 1.1.1.35 | WP_061254864.1 or WP_061255349.1 or WP_061259789.1 | -
3-hydroxyacyl-CoA dehydrogenase (3-oxohexadecanoyl-CoA) | (S)-3-Hydroxyhexadecanoyl-CoA + NAD+ -> 3-Oxohexadecanoyl-CoA + H+ + NADH | cytosol | 1.1.1.35 | WP_061252768.1 or WP_061255349.1 | -
Acetyl-CoA acyltransferase (hexadecanoyl-CoA), (r) | 3-Oxooctadecanoyl-CoA + CoA <-> Acetyl-CoA + Palmitoyl-CoA (n-C16:0CoA) | cytosol | - | WP_061253503.1 or WP_061253980.1 or WP_061255122.1 or WP_061258242.1 or WP_061258576.1 or WP_061259790.1 | -
Acetyl-CoA carboxylase | Acetyl-CoA + ATP + Bicarbonate -> ADP + H+ + Malonyl-CoA + Phosphate | cytosol | 6.4.1.2 | (WP_061253388.1 and WP_061255411.1) or (WP_061254251.1 and WP_061254255.1) | -
Malonyl-CoA-ACP transacylase | Acyl carrier protein + Malonyl-CoA <-> CoA + Malonyl-[acyl-carrier protein] | cytosol | 2.3.1.86 | WP_061257412.1 | -
Beta-ketoacyl-ACP synthase | Acetyl-ACP + H+ + Malonyl-[acyl-carrier protein] -> Acyl carrier protein + Acetoacetyl-ACP + CO2 | cytosol | 2.3.1.86 | WP_061257409.1 | -
Acetyl-CoA ACP transacylase | Acyl carrier protein + Acetyl-CoA <-> Acetyl-ACP + CoA | cytosol | 2.3.1.86 | WP_061257409.1 | -
Beta-ketoacyl-ACP synthase (2) | Acetyl-CoA + H+ + Malonyl-[acyl-carrier protein] -> Acetoacetyl-ACP + CO2 + CoA | cytosol | 2.3.1.180 | WP_061255615.1 or WP_061257409.1 | -
3-hydroxy-myristoyl-ACP synthesis | Dodecanoyl-ACP (n-C12:0ACP) + 2 H+ + Malonyl-[acyl-carrier protein] + NADPH -> (R)-3-Hydroxytetradecanoyl-[acyl-carrier protein] + Acyl carrier protein + CO2 + NADP+ | cytosol | - | WP_061254311.1 and WP_061257409.1 | -
Malonyl-ACP decarboxylase | H+ + Malonyl-[acyl-carrier protein] -> Acetyl-ACP + CO2 | cytosol | 4.1.1.87 | WP_061257409.1 | -
Acetyl-CoA C-acyltransferase (decanoyl-CoA) (r) | 3-Oxododecanoyl-CoA + CoA -> Acetyl-CoA + Decanoyl-CoA (n-C10:0CoA) | cytosol | 2.3.1.9 | WP_061253503.1 or WP_061253980.1 or WP_061255122.1 or WP_061258152.1 or WP_061258242.1 or WP_061258576.1 or WP_061259790.1 | -
3-hydroxyacyl-CoA dehydrogenase (3-oxododecanoyl-CoA) | 3-Oxododecanoyl-CoA + H+ + NADH <-> (S)-3-Hydroxydodecanoyl-CoA + NAD+ | cytosol | 1.1.1.35 | WP_061254864.1 or WP_061255349.1 or WP_061259789.1 | -
3-hydroxyacyl-CoA dehydrogenase (3-oxododecanoyl-CoA) | (S)-3-Hydroxydodecanoyl-CoA + NAD+ -> 3-Oxododecanoyl-CoA + H+ + NADH | cytosol | 1.1.1.35 | WP_061252768.1 or WP_061255349.1 | -
3-hydroxyacyl-CoA dehydrogenase (3-oxooctadecanoyl-CoA), peroxisomal | 3-Oxooctadecanoyl-CoA + H+ + NADH <-> (S)-3-Hydroxyoctadecanoyl-CoA + NAD+ | cytosol | 1.1.1.35 | WP_061254864.1 or WP_061255349.1 or WP_061259789.1 | -
3-hydroxyacyl-CoA dehydrogenase (3-oxooctadecanoyl-CoA) | (S)-3-Hydroxyoctadecanoyl-CoA + NAD+ -> 3-Oxooctadecanoyl-CoA + H+ + NADH | cytosol | 1.1.1.35 | WP_061255349.1 | -

Genes: WP_061252669.1, WP_061252719.1, WP_061252720.1, WP_061253503.1, WP_061253980.1, WP_061254857.1, WP_061255122.1, WP_061255725.1, WP_061258152.1, WP_061258242.1, WP_061258576.1, WP_061259790.1, WP_061259946.1, WP_061254272.1, WP_061253388.1, WP_061255411.1, WP_061254251.1, WP_061254255.1, WP_061252673.1, WP_061252754.1, WP_061252779.1, WP_061253092.1, WP_061257059.1, WP_061258947.1, WP_061259190.1, WP_061260017.1, WP_061257409.1, WP_061255250.1, WP_061255349.1, WP_061257865.1, WP_061258387.1, WP_082777117.1, WP_061254864.1, WP_061259789.1, WP_061252768.1, WP_061255615.1, WP_061254311.1, WP_061257412.1

Subsystem: Membrane Lipid Metabolism